MapMan bin: gluconeogenesis / glyoxylate cycle > malate synthase
Species: Chlamydomonas reinhardtii
Database: MapMan bin assignment (MapMan 3, JGI v5.5)
Identifier: 6.2
Parent bin: gluconeogenesis / glyoxylate cycle

Genes assigned to this bin (1):
- CHLRE_03g144807v5 (uncharacterized protein)
